One subsystem of EMBL GEMs Nitrosomonas ureae Nm10, a genome-scale metabolic model of Nitrosomonas ureae Nm10: 3 reactions.
The model file names no subsystems; reactions are grouped by the subsystem or pathway that their identifiers have in BiGG, VMH, KEGG or MetaCyc, so a group may be only a fragment of its pathway.

reaction | equation | compartment | EC | gene rule | PMID
4 carboxy 2 hydroxymuconate 6 semialdehyde dehydrogenase | H2O + NAD+ + 2-Hydroxy-5-carboxymethylmuconate-Semialdehyde → 2 H+ + NADH + 5-Carboxymethyl-2-hydroxymuconate | cytosol | 1.2.1.60 | - | -
5 carboxymethyl 2 hydroxymuconate delta isomerase | 5-Carboxymethyl-2-hydroxymuconate → 5-Carboxy-2-oxohept-3-enedioate | cytosol | 5.3.3.10 | - | -
5 carboxy 2 oxohept 3 enedioate decarboxylation | H+ + 5-Carboxy-2-oxohept-3-enedioate → CO2 + 2-Hydroxyhepta-2-4-dienedioate | cytosol | - | - | -

Subsystem: Tyrosine metabolism